Model Exported from COBRA Toolbox (emilpaulitz/PCM): Galactose metabolism
Organism: Adiantum capillus-veneris
6 reactions and 6 genes.

1. galactosylglycerol galactohydrolase, EC 3.2.1.22
   H2O, water + 3-beta-D-Galactosyl-sn-glycerol → Glycerol + D-Galactose  (chloroplast)
   Note: Evidence and GPR from Uniprot or BRENDA

2. D-galactose 1-epimerase;, EC 5.1.3.3
   D-Galactose ⇌ alpha-D-Galactose  (chloroplast)
   Genes: unknown gene
   Note: Unclear enzyme, but required to connect metabolism

3. ATP:alpha-D-galactose 1-phosphotransferase, EC 2.7.1.6
   Adenosine 5-triphosphate + H+, proton + alpha-D-Galactose ⇌ Adenosine 5-diphosphate + alpha-D-Galactose 1-phosphate  (chloroplast)
   Genes: Potri.008G102800 or Potri.010G148100
   Note: Evidence and GPR from Uniprot or BRENDA

4. UDP-glucose:alpha-D-galactose-1-phosphate uridylyltransferase, EC 2.7.7.12
   UDP-Glucose + alpha-D-Galactose 1-phosphate ⇌ UDP-alpha-D-galactose + 2 H+, proton + Glucose 1-phosphate  (chloroplast)
   Note: Evidence and GPR from Uniprot or BRENDA

5. UTP:alpha-D-galactose-1-phosphate uridylyltransferase, EC 2.7.7.10, 2.7.7.64
   Uridine triphosphate + alpha-D-Galactose 1-phosphate ⇌ Diphosphate, Pyrophosphate + UDP-alpha-D-galactose + H+, proton  (chloroplast)
   Genes: Potri.002G077400 or Potri.005G183200 or Potri.019G034400 or Potri.006G233200
   Note: Evidence and GPR from Uniprot or BRENDA

6. sucrose glucohydrolase, EC 3.2.1.10, 3.2.1.20, 3.2.1.26, 3.2.1.48
   H2O, water + Sucrose → Glucose + D-Fructose  (chloroplast)
   Note: Evidence and GPR from Uniprot or BRENDA

Genes: Potri.008G102800, Potri.010G148100, Potri.002G077400, Potri.005G183200, Potri.019G034400, Potri.006G233200